Alanine, aspartate and glutamate metabolism - Prescottella equi
KEGG pathway req00250
Organism: Prescottella equi (Prokaryotes > Bacteria > Actinomycetota > Prescottella)
Derived from the reference map by orthology, which does not show that the pathway is active here.
Class: Metabolism > Amino acid metabolism

[GABA (gamma-Aminobutyrate) shunt (module M00027, complete in this genome)]
1) L-Glutamate => 4-Aminobutanoate. L-Glutamate <=> 4-Aminobutanoate + CO2 (R00261, EC 4.1.1.15). Catalysed by glutamate decarboxylase: REQ_47100.
2) 4-Aminobutanoate <=> Succinate semialdehyde. 4-Aminobutanoate + 2-Oxoglutarate <=> Succinate semialdehyde + L-Glutamate (R01648, EC 2.6.1.19). Catalysed by 4-aminobutyrate aminotransferase / (S)-3-amino-2-methylpropionate transaminase / 5-aminovalerate transaminase: gabT (REQ_17770).
3) Succinate semialdehyde => Succinate. Succinate semialdehyde + NAD+ + H2O <=> Succinate + NADH + H+ (R00713, EC 1.2.1.16). Catalysed by succinate-semialdehyde dehydrogenase / glutarate-semialdehyde dehydrogenase: REQ_01020, REQ_11300, REQ_18860, REQ_25060, REQ_45830. Alternatively: Succinate semialdehyde + NADP+ + H2O <=> Succinate + NADPH + H+ (R00714, EC 1.2.1.16, 1.2.1.79). Catalysed by succinate-semialdehyde dehydrogenase / glutarate-semialdehyde dehydrogenase: REQ_01020, REQ_11300, REQ_18860, REQ_25060, REQ_45830.

[Further reactions]
* L-Glutamate <=> Ammonia + 2-Oxoglutarate. L-Glutamate + NAD+ + H2O <=> 2-Oxoglutarate + Ammonia + NADH + H+ (R00243, EC 1.4.1.2). Catalysed by glutamate dehydrogenase: REQ_30320, REQ_41910.
* L-Glutamate <=> Ammonia + 2-Oxoglutarate. L-Glutamate + NADP+ + H2O <=> 2-Oxoglutarate + Ammonia + NADPH + H+ (R00248, EC 1.4.1.13, 1.4.1.4). Catalysed by glutamate dehydrogenase (NADP+): REQ_30510; glutamate synthase (NADPH) large chain: gltA1 (REQ_00440), gltA2 (REQ_25340); glutamate synthase (NADPH) small chain: gltB1 (REQ_00450), gltB2 (REQ_25330).
* L-Glutamine + 2-Oxoglutarate => L-Glutamate. 2 L-Glutamate + NADP+ <=> L-Glutamine + 2-Oxoglutarate + NADPH + H+ (R00114, EC 1.4.1.13). Catalysed by glutamate synthase (NADPH) large chain: gltA1, gltA2; glutamate synthase (NADPH) small chain: gltB1, gltB2.
* L-Glutamate => L-Glutamine. ATP + L-Glutamate + Ammonia <=> ADP + Orthophosphate + L-Glutamine (R00253, EC 6.3.1.2). Catalysed by glutamine synthetase: glnA1 (REQ_28480), glnA2 (REQ_28630), REQ_39480, REQ_42780, REQ_45740.
* L-Glutamine => Ammonia + L-Glutamate. L-Glutamine + H2O <=> L-Glutamate + Ammonia (R00256, EC 3.5.1.2, 6.3.5.5). Catalysed by glutaminase: REQ_20460; carbamoyl-phosphate synthase large subunit: carB (REQ_21680); carbamoyl-phosphate synthase small subunit: carA (REQ_21670); phosphoribosylformylglycinamidine synthase subunit PurQ / glutaminase: purQ (REQ_08270).
* L-Glutamine => Carbamoyl phosphate. 2 ATP + L-Glutamine + HCO3- + H2O <=> 2 ADP + Orthophosphate + L-Glutamate + Carbamoyl phosphate (R00575, EC 6.3.5.5). Catalysed by carbamoyl-phosphate synthase large subunit: carB; carbamoyl-phosphate synthase small subunit: carA.
* L-Glutamine => D-Glucosamine 6-phosphate. L-Glutamine + D-Fructose 6-phosphate <=> L-Glutamate + D-Glucosamine 6-phosphate (R00768, EC 2.6.1.16). Catalysed by glutamine---fructose-6-phosphate transaminase (isomerizing): glmS (REQ_35360).
* L-Glutamine => 5-Phosphoribosylamine. 5-Phosphoribosylamine + Diphosphate + L-Glutamate <=> L-Glutamine + 5-Phospho-alpha-D-ribose 1-diphosphate + H2O (R01072, EC 2.4.2.14). Catalysed by amidophosphoribosyltransferase: purF (REQ_08400).
* (S)-1-Pyrroline-5-carboxylate <=> L-Glutamate. (S)-1-Pyrroline-5-carboxylate + NAD+ + 2 H2O <=> L-Glutamate + NADH + H+ (R00707, EC 1.2.1.88). Catalysed by 1-pyrroline-5-carboxylate dehydrogenase: REQ_14220.
* (S)-1-Pyrroline-5-carboxylate <=> L-Glutamate. (S)-1-Pyrroline-5-carboxylate + NADP+ + 2 H2O <=> L-Glutamate + NADPH + H+ (R00708, EC 1.2.1.88). Catalysed by 1-pyrroline-5-carboxylate dehydrogenase: REQ_14220.
* L-Alanine <=> Pyruvate. L-Alanine + 2-Oxoglutarate <=> Pyruvate + L-Glutamate (R00258, EC 2.6.1.2). Catalysed by alanine-synthesizing transaminase: REQ_40510.
* Pyruvate => L-Alanine. L-Alanine + NAD+ + H2O <=> Pyruvate + Ammonia + NADH + H+ (R00396, EC 1.4.1.1). Catalysed by alanine dehydrogenase: REQ_31790.
* L-Aspartate => Oxaloacetate. L-Aspartate + H2O + Oxygen <=> Oxaloacetate + Ammonia + Hydrogen peroxide (R00357, EC 1.4.3.16). Catalysed by L-aspartate oxidase: nadB (REQ_26970).
* L-Aspartate <=> L-Asparagine. ATP + L-Aspartate + L-Glutamine + H2O <=> AMP + Diphosphate + L-Asparagine + L-Glutamate (R00578, EC 6.3.5.4). Catalysed by asparagine synthase (glutamine-hydrolysing): asnB1 (REQ_04640), asnB2 (REQ_28300).
* L-Aspartate => N6-(1,2-Dicarboxyethyl)-AMP. GTP + IMP + L-Aspartate <=> GDP + Orthophosphate + N6-(1,2-Dicarboxyethyl)-AMP (R01135, EC 6.3.4.4). Catalysed by adenylosuccinate synthase: purA (REQ_39590).
* N6-(1,2-Dicarboxyethyl)-AMP => Fumarate. N6-(1,2-Dicarboxyethyl)-AMP <=> Fumarate + AMP (R01083, EC 4.3.2.2). Catalysed by adenylosuccinate lyase: purB (REQ_07890).
* L-Aspartate => N-Carbamoyl-L-aspartate. Carbamoyl phosphate + L-Aspartate <=> Orthophosphate + N-Carbamoyl-L-aspartate (R01397, EC 2.1.3.2). Catalysed by aspartate carbamoyltransferase catalytic subunit: pyrB (REQ_21640).
* L-Aspartate => N-(L-Arginino)succinate. ATP + L-Citrulline + L-Aspartate <=> AMP + Diphosphate + N-(L-Arginino)succinate (R01954, EC 6.3.4.5). Catalysed by argininosuccinate synthase: argG (REQ_24830).
* N-(L-Arginino)succinate => Fumarate. N-(L-Arginino)succinate <=> Fumarate + L-Arginine (R01086, EC 4.3.2.1). Catalysed by argininosuccinate lyase: argH (REQ_24820).

[Compounds on the reference map, across all species]
Ammonia; Pyruvate; L-Glutamate; 2-Oxoglutarate; Oxaloacetate; L-Alanine; Succinate; L-Aspartate; L-Glutamine; Fumarate; L-Asparagine; Citrate; Carbamoyl phosphate; Succinate semialdehyde; 4-Aminobutanoate; D-Glucosamine 6-phosphate; D-Aspartate; N-Carbamoyl-L-aspartate; 2-Oxoglutaramate; N-Acetyl-L-aspartate; 2-Oxosuccinamate; 5-Phosphoribosylamine; N-(L-Arginino)succinate; N6-(1,2-Dicarboxyethyl)-AMP; (S)-1-Pyrroline-5-carboxylate; N-Acetylaspartylglutamate; beta-Citryl-L-glutamate; N-Acetylaspartylglutamylglutamate

[Modules complete in this genome]
* GABA (gamma-Aminobutyrate) shunt (M00027)

[Related pathways]
* Glycolysis / Gluconeogenesis; Citrate cycle (TCA cycle); Arginine biosynthesis; Purine metabolism; Pyrimidine metabolism; Glycine, serine and threonine metabolism; Monobactam biosynthesis; Lysine biosynthesis; Arginine and proline metabolism; Histidine metabolism; beta-Alanine metabolism; Cyanoamino acid metabolism; D-Amino acid metabolism; Glutathione metabolism; Amino sugar and nucleotide sugar metabolism; Pyruvate metabolism; Glyoxylate and dicarboxylate metabolism; Butanoate metabolism; C5-Branched dibasic acid metabolism; Nicotinate and nicotinamide metabolism; Pantothenate and CoA biosynthesis; Porphyrin metabolism; Nitrogen metabolism
